AGORA2 Yersinia enterocolitica subsp palearctica YE P4: Squalene and cholesterol synthesis
Organism: Yersinia enterocolitica subsp palearctica YE P4
3 reactions and 6 genes.

1. Diphosphomevalonate Decarboxylase, Cytosol
   (R)-5-Diphosphomevalonate + ATP -> ADP + CO2 + Isopentenyl diphosphate + phosphate  (cytosol)
   Genes: WP_005166079.1

2. (2E,6E)-farnesyl-diphosphate diphosphate-lyase(alpha-farnesene-forming)
   Farnesyl diphosphate <-> alpha-Farnesene + Diphosphate  (cytosol)
   Genes: YEP4_RS19215 or WP_005158591.1

3. Mevalonate Kinase (ATP) Cytosol
   ATP + (R)-mevalonate -> (R)-5-phosphonatomevalonate(3-) + ADP + H+  (cytosol)
   Genes: YEP4_RS02635 or WP_005165286.1 or WP_005160566.1

Genes: WP_005166079.1, YEP4_RS19215, WP_005158591.1, YEP4_RS02635, WP_005165286.1, WP_005160566.1